Organism: Sphingomonas sanxanigenens DSM 19645 = NX02. Proteins placed by automatic annotation (unreviewed entries).

Sub-pathway: D-ribose 5-phosphate from beta-D-ribopyranose
Step 2 of 2: ribokinase (EC 2.7.1.15). Genes: rbsK (NX02_15975, W0AGU4)
  D-ribose + ATP = D-ribose 5-phosphate + ADP + H(+) [RHEA:13697]

Pathway: D-ribose degradation (carbohydrate metabolism) in Sphingomonas sanxanigenens DSM 19645 = NX02.
